Valine, leucine and isoleucine degradation in Listeria floridensis FSL S10 1187
Subsystem of EMBL GEMs Listeria floridensis FSL S10 1187, a genome-scale metabolic model of Listeria floridensis FSL S10 1187. It holds 4 reactions and 2 genes.
The model file names no subsystems; reactions are grouped by the subsystem or pathway that their identifiers have in BiGG, VMH, KEGG or MetaCyc, so a group may be only a fragment of its pathway.

- H2O + Trans-2-Methylbut-2-enoyl-CoA ⇌ (S)-3-Hydroxy-2-methylbutyryl-CoA in the cytosol. 2 Methylprop 2 enoyl CoA  2 Methylbut 2 enoyl CoA (EC 4.2.1.17), encoded by WP_036098458.1.
- NAD+ + (S)-3-Hydroxy-2-methylbutyryl-CoA ⇌ H+ + NADH + 2-Methyl-3-acetoacetyl-CoA in the cytosol. 3 hydroxyacyl CoA dehydrogenase  2 Methylacetoacetyl CoA (EC 1.1.1.35), no gene assigned.
- CoA + 2-Methyl-3-acetoacetyl-CoA → Acetyl-CoA + Propanoyl-CoA in the cytosol. 2-Methylacetyl-CoA thiolase (EC 2.3.1.9), encoded by WP_036095605.1.
- (S)-3-Methyl-2-oxopentanoate + CoA + NAD+ → CO2 + NADH + 2-Methylbutanoyl-CoA in the cytosol. 2-oxoisovalerate dehydrogenase (acylating; 3-methyl-2-oxopentanoate) (EC 1.2.1.25), no gene assigned.